External stimuli response > symbiont > arbuscule branching
Phyllostachys edulis, MapMan bin assignment (PLAZA 5.0)

Identifier: 26.10.2
Parent bin: External stimuli response > symbiont
Child terms with annotated genes: External stimuli response > symbiont > arbuscule branching > RAM1-dependent transcription factor (WRI5) (4); External stimuli response > symbiont > arbuscule branching > transcription factor (RAD1) (1)

External stimuli response > symbiont > arbuscule branching > RAM1-dependent transcription factor (WRI5) (4):
PH02Gene46782, PH02Gene33366, PH02Gene20250, PH02Gene21463

External stimuli response > symbiont > arbuscule branching > transcription factor (RAD1) (1):
- PH02Gene45706
